7,8-dihydroneopterin triphosphate biosynthesis in Cryobacterium mannosilyticum

Class: Cofactor biosynthesis. Proteins placed by automatic annotation (unreviewed entries).

Sub-pathway: 7,8-dihydroneopterin triphosphate from GTP
Step 1 of 1: GTP cyclohydrolase I (EC 3.5.4.16). Genes: folE (E3O32_16325, A0A4R8W4S1)
  GTP + H2O = 7,8-dihydroneopterin 3'-triphosphate + formate + H(+) [RHEA:17473]
